Alternate Carbon Metabolism in Natronincola peptidivorans DSM 18979
Subsystem of EMBL GEMs Natronincola peptidivorans DSM 18979, a genome-scale metabolic model of Natronincola peptidivorans DSM 18979. It holds 84 reactions and 86 genes.
The model file names no subsystems; reactions are grouped by the subsystem or pathway that their identifiers have in BiGG, VMH, KEGG or MetaCyc, so a group may be only a fragment of its pathway.

1. 2hh24dd hydratase (2HH24DDH1)
   H2O + 2-Hydroxyhepta-2-4-dienedioate -> 2,4-Dihydroxyhept-2-enedioate  (cytosol)

2. 2,4-dihydroxyhept-2-ene-1,7-dioic acid aldolase (DHEDAA), EC 4.1.2.52
   2,4-Dihydroxyhept-2-enedioate -> Pyruvate + Succinic semialdehyde  (cytosol)
   Genes: WP_090443277.1

3. Methylisocitrate lyase (MCITL2), EC 4.1.3.30
   Methylisocitrate <-> Pyruvate + Succinate  (cytosol)
   Genes: WP_090442261.1 or WP_090446925.1

4. 3-oxoacid CoA-transferase (Succinyl-CoA: 3-methylbutanoate) (OCOAT2r)
   Succinyl-CoA + 3-Methylbutanoic acid <-> Succinate + Isovaleryl-CoA  (cytosol)

5. 4-methyl-2-oxopentaoate dehydrogenase (ferredoxin) (VOR1b)
   4-Methyl-2-oxopentanoate + CoA + Ferredoxin (oxidized form 4:2) <-> CO2 + H+ + Isovaleryl-CoA + Ferredoxin (reduced form 4:2)  (cytosol)
   Genes: WP_090441579.1 and WP_090441582.1 and WP_090441585.1 and WP_090447063.1

6. Butyraldehyde:ferredoxin oxidoreductase (BUTAFDOR)
   Butanal + H2O + Ferredoxin (oxidized form 4:2) <-> Butyrate (n-C4:0) + 3 H+ + Ferredoxin (reduced form 4:2)  (cytosol)
   Genes: WP_090442134.1

7. Acetyl-CoA:butyrate-CoA transferase (BUTCT), EC 2.8.3.8
   Acetyl-CoA + Butyrate (n-C4:0) -> Acetate + Butanoyl-CoA  (cytosol)
   Genes: WP_090442746.1 and WP_090442751.1

8. Pyruvate synthase (POR3b)
   2-Oxobutanoate + CoA + Ferredoxin (oxidized form 4:2) <-> CO2 + H+ + Propanoyl-CoA + Ferredoxin (reduced form 4:2)  (cytosol)
   Genes: WP_090441579.1 and WP_090441582.1 and WP_090441585.1 and WP_090447063.1

9. 3-methyl-2-oxobutanoate dehydrogenase (ferredoxin) (VOR2b)
   3-Methyl-2-oxobutanoate + CoA + Ferredoxin (oxidized form 4:2) <-> CO2 + H+ + Isobutyryl-CoA + Ferredoxin (reduced form 4:2)  (cytosol)
   Genes: WP_090441579.1 and WP_090441582.1 and WP_090441585.1 and WP_090447063.1

10. 3-methyl-2-oxopentanoate dehydrogenase (ferredoxin) (VOR3b)
   (S)-3-Methyl-2-oxopentanoate + CoA + Ferredoxin (oxidized form 4:2) <-> CO2 + H+ + 2-Methylbutanoyl-CoA + Ferredoxin (reduced form 4:2)  (cytosol)
   Genes: WP_090441579.1 and WP_090441582.1 and WP_090441585.1 and WP_090447063.1

11. 2-methylcitrate synthase (MCITS), EC 2.3.3.5
   H2O + Oxaloacetate + Propanoyl-CoA -> 2-Methylcitrate + CoA + H+  (cytosol)

12. Phosphate acetyltransferase (PTA2), EC 2.3.1.8
   Phosphate + Propanoyl-CoA -> CoA + Propanoyl phosphate  (cytosol)

13. Propionate kinase (PPAKr), EC 2.7.2.15
   ADP + Propanoyl phosphate <-> ATP + Propionate (n-C3:0)  (cytosol)
   Genes: WP_090437874.1

14. 5-dehydro-D-gluconate reductase (5DGLCNR), EC 1.1.1.69
   5-Dehydro-D-gluconate + H+ + NADPH <-> D-Gluconate + NADP+  (cytosol)
   Genes: WP_090443422.1

15. Acetyl-CoA:acetoacetyl-CoA transferase (ACACCT), EC 2.8.3.8
   Acetoacetate + Acetyl-CoA -> Acetoacetyl-CoA + Acetate  (cytosol)
   Genes: WP_090442746.1 and WP_090442751.1

16. N-acetylmuramate 6-phosphate hydrolase (ACM6PH), EC 4.2.1.126
   N-acetylmuramate 6-phosphate + H2O -> N-Acetyl-D-glucosamine 6-phosphate + D-Lactate  (cytosol)
   Genes: WP_090440370.1

17. N-acetylglucosamine-6-phosphate deacetylase (AGDC), EC 3.5.1.25
   N-Acetyl-D-glucosamine 6-phosphate + H2O -> Acetate + D-Glucosamine 6-phosphate  (cytosol)
   Genes: WP_090440361.1

18. Glucosamine-6-phosphate deaminase (G6PDA), EC 3.5.99.6
   D-Glucosamine 6-phosphate + H2O -> D-Fructose 6-phosphate + Ammonium  (cytosol)
   Genes: WP_090441564.1

19. Mannose-6-phosphate isomerase (MAN6PI), EC 5.3.1.8
   D-Mannose 6-phosphate <-> D-Fructose 6-phosphate  (cytosol)
   Genes: WP_090439371.1 or WP_090440612.1

20. N-acetylmannosamine 6-phosphate epimerase (AMANAPEr), EC 5.1.3.9
   N-Acetyl-D-mannosamine 6-phosphate <-> N-Acetyl-D-glucosamine 6-phosphate  (cytosol)

21. N-Acetylneuraminate lyase (ACNML), EC 4.1.3.3
   N-Acetylneuraminate -> N-Acetyl-D-mannosamine + Pyruvate  (cytosol)

22. N-acetyl-D-mannosamine kinase (AMANK), EC 2.7.1.60
   N-Acetyl-D-mannosamine + ATP -> N-Acetyl-D-mannosamine 6-phosphate + ADP + H+  (cytosol)
   Genes: WP_090444611.1

23. Alcohol dehydrogenase (methanol) (ALCD1), EC 1.1.1.244
   Methanol + NAD+ <-> Formaldehyde + H+ + NADH  (cytosol)
   Genes: WP_090443900.1

24. Alcohol dehydrogenase (glycerol) (ALCD19), EC 1.1.1.72
   D-Glyceraldehyde + H+ + NADH <-> Glycerol + NAD+  (cytosol)
   Genes: WP_090442130.1

25. Glycerol kinase (GLYK), EC 2.7.1.30
   ATP + Glycerol -> ADP + Glycerol 3-phosphate + H+  (cytosol)
   Genes: WP_090442894.1

26. Glycerol-3-phosphate dehydrogenase (NADP) (G3PD2), EC 1.1.1.94
   Glycerol 3-phosphate + NADP+ <-> Dihydroxyacetone phosphate + H+ + NADPH  (cytosol)
   Genes: WP_090437769.1

27. Rhamnulose-1-phosphate aldolase (RMPA), EC 4.1.2.19
   L-Rhamnulose 1-phosphate <-> Dihydroxyacetone phosphate + L-Lactaldehyde  (cytosol)

28. Tagatose-bisphosphate aldolase (TGBPA), EC 4.1.2.40
   D-Tagatose 1,6-biphosphate <-> Dihydroxyacetone phosphate + Glyceraldehyde 3-phosphate  (cytosol)

29. Lactaldehyde dehydrogenase (LCADi), EC 1.2.1.22
   H2O + L-Lactaldehyde + NAD+ -> 2 H+ + L-Lactate + NADH  (cytosol)
   Genes: WP_090439673.1

30. Lacaldehyde reductase (S-propane-1,2-diol forming) (LCARS), EC 1.1.1.77
   H+ + L-Lactaldehyde + NADH <-> (S)-Propane-1,2-diol + NAD+  (cytosol)
   Genes: WP_090441475.1

31. Propanediol dehydratase (PPDD), EC 4.2.1.28
   (S)-Propane-1,2-diol -> H2O + Propanal  (cytosol)
   Genes: WP_090442077.1 and WP_090442080.1 and WP_090442083.1

32. Propanal:ferredoxin oxidoreductase (PPAAFDOR)
   H2O + Propanal + Ferredoxin (oxidized form 4:2) -> 3 H+ + Propionate (n-C3:0) + Ferredoxin (reduced form 4:2)  (cytosol)
   Genes: WP_090442134.1

33. Alcohol dehydrogenase (butanol) (ALCD4), EC 1.1.1, 1.1.1.-
   NAD+ + Butanol <-> Butanal + H+ + NADH  (cytosol)
   Genes: WP_090439673.1 or WP_090442130.1 or WP_090443900.1

34. Allantoate amidohydrolase (ALLTAMH), EC 3.5.3.9
   Allantoate + 2 H+ + 2 H2O -> CO2 + 2 Ammonium + (-)-Ureidoglycolate  (cytosol)
   Genes: WP_090445632.1

35. Altronate hydrolase (ALTRH), EC 4.2.1.7
   D-Altronate -> 2-Dehydro-3-deoxy-D-gluconate + H2O  (cytosol)
   Genes: WP_090443798.1 or WP_090443934.1

36. 2-dehydro-3-deoxygluconokinase (DDGLK), EC 2.7.1.45
   2-Dehydro-3-deoxy-D-gluconate + ATP -> 2-Dehydro-3-deoxy-D-gluconate 6-phosphate + ADP + H+  (cytosol)
   Genes: WP_090446108.1 or WP_090446109.1

37. L-fucose isomerase (ARABDI), EC 5.3.1.3
   D Arabinose <-> D-Ribulose  (cytosol)
   Genes: WP_090438177.1

38. Arginine deiminase (ARGDr), EC 3.5.3.6
   L-Arginine + H2O -> L-Citrulline + Ammonium  (cytosol)
   Genes: WP_090440158.1 or WP_090446274.1

39. 3,5-cyclic-nucleotide phosphodiesterase (CDGUNPD)
   H2O + Cyclic diguanosine monophosphate -> H+ + 5-Phosphoguanylyl(3->5)guanosine  (cytosol)
   Genes: WP_090439751.1 or WP_090440384.1 or WP_090440410.1 or WP_090441652.1 or WP_090441896.1 or WP_090443716.1 or WP_090443727.1 or WP_090443747.1 or WP_090444570.1 or WP_090445102.1

40. Diacetylchitobiose-6-phosphate hydrolase (DC6PH)
   Diacetylchitobiose-6-phosphate + H2O -> N-Acetyl-D-glucosamine + N-Acetyl-D-glucosamine 6-phosphate  (cytosol)

41. Dihydroxyacetone phosphotransferase (DHAPT), EC 2.7.1.121
   Dihydroxyacetone + Phosphoenolpyruvate -> Dihydroxyacetone phosphate + Pyruvate  (cytosol)
   Genes: WP_090440353.1 and WP_090446024.1 and WP_090446027.1 and WP_090446030.1 and WP_090446033.1

42. Deoxyribokinase (DRBK), EC 2.7.1.15
   ATP + Deoxyribose -> 2-Deoxy-D-ribose 5-phosphate + ADP + H+  (cytosol)
   Genes: WP_090439650.1

43. Deoxyribose-phosphate aldolase (DRPA), EC 4.1.2.4
   2-Deoxy-D-ribose 5-phosphate -> Acetaldehyde + Glyceraldehyde 3-phosphate  (cytosol)
   Genes: WP_090437702.1

44. Acetaldehyde:ferredoxin oxidoreductase (ACAFDOR)
   Acetaldehyde + H2O + Ferredoxin (oxidized form 4:2) -> Acetate + 3 H+ + Ferredoxin (reduced form 4:2)  (cytosol)
   Genes: WP_090442134.1

45. Phosphopentomutase 2 (deoxyribose) (PPM2), EC 5.4.2.7
   2-Deoxy-D-ribose 1-phosphate <-> 2-Deoxy-D-ribose 5-phosphate  (cytosol)
   Genes: WP_090438246.1

46. Beta-fructofuranosidase (FFSD), EC 3.2.1.26
   H2O + Sucrose 6-phosphate -> D-Fructose + D-Glucose 6-phosphate  (cytosol)
   Genes: WP_090443186.1

47. Hexokinase (D-fructose:ATP) (HEX7), EC 2.7.1.4
   ATP + D-Fructose -> ADP + D-Fructose 6-phosphate + H+  (cytosol)
   Genes: WP_090439887.1 or WP_090440615.1

48. Phosphoglucomutase (PGMT), EC 5.4.2.5
   D-Glucose 1-phosphate <-> D-Glucose 6-phosphate  (cytosol)
   Genes: WP_090446639.1

49. Galactarate dehydratase (GALCTD), EC 4.2.1.42
   D-Galactarate -> 5-Dehydro-4-deoxy-D-glucarate + H2O  (cytosol)

50. 5-dehydro-4-deoxyglucarate aldolase (GLCRAL), EC 4.1.2.20
   5-Dehydro-4-deoxy-D-glucarate -> 2-Hydroxy-3-oxopropanoate + Pyruvate  (cytosol)
   Genes: WP_090443277.1

51. Tartronate semialdehyde reductase (TRSARr), EC 1.1.1.60
   2-Hydroxy-3-oxopropanoate + H+ + NADH <-> (R)-Glycerate + NAD+  (cytosol)
   Genes: WP_090441192.1

52. A-galactosidase (melibiose) (GALS3), EC 3.2.1.22
   H2O + Melibiose -> D-Galactose + D-Glucose  (cytosol)

53. Galactokinase (GALKr), EC 2.7.1.6
   ATP + D-Galactose <-> ADP + Alpha-D-Galactose 1-phosphate + H+  (cytosol)
   Genes: WP_090440975.1

54. Galactitol-1-phosphate dehydrogenase (GLTPD), EC 1.1.1.251, 1.1.1.
   Galactitol 1-phosphate + NAD+ <-> H+ + NADH + D-Tagatose 6-phosphate  (cytosol)
   Genes: WP_090444254.1

55. Phosphofructokinase (PFK_2), EC 2.7.1.56
   ATP + D-Tagatose 6-phosphate -> ADP + H+ + D-Tagatose 1,6-biphosphate  (cytosol)
   Genes: WP_090444538.1 or WP_090444916.1

56. Glucuronate isomerase (D-glucuronate) (GUI1), EC 5.3.1.12
   D-Glucuronate <-> D-Fructuronate  (cytosol)
   Genes: WP_090443801.1

57. Mannonate oxidoreductase (MANAO), EC 1.1.1.57
   D-Mannonate + NAD+ <-> D-Fructuronate + H+ + NADH  (cytosol)
   Genes: WP_090443774.1

58. Glucuronate isomerase (D-galacturonate) (GUI2), EC 5.3.1.12
   D-Galacturonate <-> D-Tagaturonate  (cytosol)
   Genes: WP_090443801.1

59. Tagaturonate reductase (TAGURr), EC 1.1.1.58
   D-Altronate + NAD+ <-> H+ + NADH + D-Tagaturonate  (cytosol)
   Genes: WP_090443803.1 or WP_090443937.1

60. Hydroxypyruvate reductase (NADH) (HPYRRx), EC 1.1.1.81
   H+ + Hydroxypyruvate + NADH -> (R)-Glycerate + NAD+  (cytosol)
   Genes: WP_090441239.1 or WP_090441860.1

61. Acetyl-CoA:hexanoate-CoA transferase (HXCT), EC 2.8.3.8
   Acetyl-CoA + Hexanoate (n-C6:0) -> Acetate + Hexanoyl-CoA (n-C6:0CoA)  (cytosol)
   Genes: WP_090442746.1 and WP_090442751.1

62. Ketoinositol reductase (INOSR)
   Myo-Inositol + NADP+ <-> H+ + NADPH + 2-Inosose  (cytosol)
   Genes: WP_090443498.1 or WP_090443765.1

63. Malate decarboxylating oxidoreductase (decarboxylating) (MALDDH), EC 1.1.1.83
   D-Malate + NAD+ -> CO2 + NADH + Pyruvate  (cytosol)
   Genes: WP_090441236.1

64. Methylmalonyl-CoA mutase (MMM2), EC 5.4.99.2
   Succinyl-CoA -> (R)-Methylmalonyl-CoA  (cytosol)
   Genes: WP_090440041.1 and WP_090440044.1

65. Methylmalonyl-CoA epimerase (MME), EC 5.1.99.1
   (R)-Methylmalonyl-CoA <-> (S)-Methylmalonyl-CoA  (cytosol)
   Genes: WP_090447008.1

66. Methylmalonyl-CoA decarboxylase (MMCD), EC 4.1.1.9
   H+ + (S)-Methylmalonyl-CoA -> CO2 + Propanoyl-CoA  (cytosol)

67. D-mannonate hydrolyase (MNNH), EC 4.2.1.8
   D-Mannonate -> 2-Dehydro-3-deoxy-D-gluconate + H2O  (cytosol)
   Genes: WP_090443777.1

68. 2-Oxobutanoate formate lyase (OBTFL), EC 2.3.1.54
   2-Oxobutanoate + CoA -> Formate + Propanoyl-CoA  (cytosol)
   Genes: WP_090440672.1 and WP_090445475.1

69. Phosphomannomutase (PMANM), EC 5.4.2.8
   D-Mannose 1-phosphate <-> D-Mannose 6-phosphate  (cytosol)
   Genes: WP_090439316.1 or WP_090443695.1

70. Phosphopentomutase (PPM), EC 5.4.2, 5.4.2.2, 5.4.2.7
   Alpha-D-Ribose 1-phosphate <-> Alpha-D-Ribose 5-phosphate  (cytosol)
   Genes: WP_090438246.1

71. Ribokinase (RBK), EC 2.7.1.15
   ATP + D-Ribose -> ADP + H+ + Alpha-D-Ribose 5-phosphate  (cytosol)
   Genes: WP_090439650.1

72. L-rhamnose isomerase (RMI), EC 5.3.1.14
   L-Rhamnose <-> L-Rhamnulose  (cytosol)
   Genes: WP_090442112.1

73. Rhamnulokinase (RMK), EC 2.7.1.5
   ATP + L-Rhamnulose -> ADP + H+ + L-Rhamnulose 1-phosphate  (cytosol)
   Genes: WP_090442088.1

74. Sucrose hydrolyzing enzyme (SUCR), EC 3.2.1.48
   H2O + Sucrose -> D-Fructose + D-Glucose  (cytosol)
   Genes: WP_090443186.1

75. UDPglucose 4-epimerase (UDPG4E), EC 5.1.3.2
   UDPglucose <-> UDPgalactose  (cytosol)
   Genes: WP_090438482.1 or WP_090439374.1 or WP_090440297.1 or WP_090441528.1

76. Amylomaltase (maltotriose) (AMALT1), EC 2.4.1.25
   Maltose + Maltotriose -> D-Glucose + Maltotetraose  (cytosol)
   Genes: WP_090441404.1

77. Amylomaltase (maltotetraose) (AMALT2), EC 2.4.1.25
   Maltose + Maltotetraose -> D-Glucose + Maltopentaose  (cytosol)
   Genes: WP_090441404.1

78. Amylomaltase (maltopentaose) (AMALT3), EC 2.4.1.25
   Maltose + Maltopentaose -> D-Glucose + Maltohexaose  (cytosol)
   Genes: WP_090441404.1

79. Amylomaltase (maltohexaose) (AMALT4), EC 2.4.1.25
   Maltose + Maltohexaose -> D-Glucose + Maltoheptaose  (cytosol)
   Genes: WP_090441404.1

80. Maltodextrin phosphorylase (maltoheptaose) (MLTP3), EC 2.4.1.1
   Maltoheptaose + Phosphate <-> D-Glucose 1-phosphate + Maltohexaose  (cytosol)

81. Maltodextrin phosphorylase (maltohexaose) (MLTP2), EC 2.4.1.1
   Maltohexaose + Phosphate <-> D-Glucose 1-phosphate + Maltopentaose  (cytosol)

82. Maltooligosyltrehalose synthase (maltopentaose) (MOTS2)
   Maltopentaose -> Maltotriosyltrehalose  (cytosol)

83. Maltooligosyltrehalose trehalohydrolase (maltotriosyltrehalose) (MOTH2)
   H2O + Maltotriosyltrehalose -> Maltotriose + Trehalose  (cytosol)

84. Maltose trehalose isomerase (MTI), EC 5.4.99.16
   Trehalose <-> Maltose  (cytosol)

Genes: WP_090443422.1, WP_090442746.1, WP_090442751.1, WP_090442134.1, WP_090440370.1, WP_090440361.1, WP_090443900.1, WP_090442130.1, WP_090439673.1, WP_090445632.1, WP_090443798.1, WP_090443934.1, WP_090441404.1, WP_090444611.1, WP_090438177.1, WP_090440158.1, WP_090446274.1, WP_090439751.1, WP_090440384.1, WP_090440410.1, WP_090441652.1, WP_090441896.1, WP_090443716.1, WP_090443727.1, WP_090443747.1, WP_090444570.1, WP_090445102.1, WP_090446108.1, WP_090446109.1, WP_090440353.1, WP_090446024.1, WP_090446027.1, WP_090446030.1, WP_090446033.1, WP_090443277.1, WP_090439650.1, WP_090437702.1, WP_090443186.1, WP_090437769.1, WP_090441564.1, WP_090440975.1, WP_090444254.1, WP_090442894.1, WP_090443801.1, WP_090439887.1, WP_090440615.1, WP_090441239.1, WP_090441860.1, WP_090443498.1, WP_090443765.1, WP_090441475.1, WP_090441236.1, WP_090439371.1, WP_090440612.1, WP_090443774.1, WP_090442261.1, WP_090446925.1, WP_090447008.1, WP_090440041.1, WP_090440044.1, WP_090443777.1, WP_090440672.1, WP_090445475.1, WP_090444538.1, WP_090444916.1, WP_090446639.1, WP_090439316.1, WP_090443695.1, WP_090441579.1, WP_090441582.1, WP_090441585.1, WP_090447063.1, WP_090437874.1, WP_090442077.1, WP_090442080.1, WP_090442083.1, WP_090438246.1, WP_090442112.1, WP_090442088.1, WP_090443803.1, WP_090443937.1, WP_090441192.1, WP_090438482.1, WP_090439374.1, WP_090440297.1, WP_090441528.1